# Fructose and mannose metabolism - Oceaniferula spumae
KEGG pathway osu00051
Organism: Oceaniferula spumae (Prokaryotes > Bacteria > Verrucomicrobiota > Oceaniferula)
Derived from the reference map by orthology, which does not show that the pathway is active here.
Class: Metabolism > Carbohydrate metabolism

## GDP-D-Rha biosynthesis, GDP-Man => GDP-D-Rha (module M01018, complete in this genome)
(1) GDP-mannose => GDP-4-dehydro-6-deoxy-D-mannose. GDP-mannose <=> GDP-4-dehydro-6-deoxy-D-mannose + H2O (R00888, EC 4.2.1.47). Catalysed by GDPmannose 4,6-dehydratase: gmd (NT6N_18150).
(2) GDP-4-dehydro-6-deoxy-D-mannose <=> GDP-6-deoxy-D-mannose. GDP-6-deoxy-D-mannose + NAD+ <=> GDP-4-dehydro-6-deoxy-D-mannose + NADH + H+ (R03397, EC 1.1.1.281). Catalysed by GDP-4-dehydro-6-deoxy-D-mannose reductase: rmd (NT6N_17940). Alternatively: GDP-6-deoxy-D-mannose + NADP+ <=> GDP-4-dehydro-6-deoxy-D-mannose + NADPH + H+ (R03399, EC 1.1.1.281). Catalysed by GDP-4-dehydro-6-deoxy-D-mannose reductase: rmd.

## GDP-Man biosynthesis, Fru-6P => GDP-Man (module M01000, partly present)
(1) D-Fructose 6-phosphate <=> D-Mannose 6-phosphate. D-Mannose 6-phosphate <=> D-Fructose 6-phosphate (R00772, EC 5.3.1.8). Catalysed by mannose-6-phosphate isomerase: NT6N_08200.
(2) D-Mannose 6-phosphate <=> D-Mannose 1-phosphate. Reaction R01818. No gene is listed for this step.
(3) D-Mannose 1-phosphate => GDP-mannose. GTP + D-Mannose 1-phosphate <=> Diphosphate + GDP-mannose (R00885, EC 2.7.7.13). Catalysed by mannose-1-phosphate guanylyltransferase: rfbM (NT6N_32570); mannose-1-phosphate guanylyltransferase: manC (NT6N_27620).

## Further reactions
* GDP-4-dehydro-6-deoxy-D-mannose => GDP-L-fucose. GDP-L-fucose + NADP+ <=> GDP-4-dehydro-6-deoxy-D-mannose + NADPH + H+ (R05692, EC 1.1.1.271). Catalysed by GDP-L-fucose synthase: fcl (NT6N_18140).
* D-Fructose => D-Fructose 6-phosphate. ATP + D-Fructose <=> ADP + D-Fructose 6-phosphate (R00760, EC 2.7.1.4). Catalysed by fructokinase: NT6N_00590, sacK1 (NT6N_34450).
* D-Fructose 6-phosphate => D-Fructose 1,6-bisphosphate. ATP + D-Fructose 6-phosphate <=> ADP + D-Fructose 1,6-bisphosphate (R00756, EC 2.7.1.11). Catalysed by 6-phosphofructokinase 1: pfkA (NT6N_19770); ATP-dependent phosphofructokinase / diphosphate-dependent phosphofructokinase: NT6N_29240.
* D-Fructose 1,6-bisphosphate => D-Fructose 6-phosphate. D-Fructose 1,6-bisphosphate + H2O <=> D-Fructose 6-phosphate + Orthophosphate (R00762, EC 3.1.3.11). Catalysed by fructose-1,6-bisphosphatase III: fbp (NT6N_08570).
* D-Fructose 6-phosphate <=> D-Fructose 1,6-bisphosphate. Diphosphate + D-Fructose 6-phosphate <=> Orthophosphate + D-Fructose 1,6-bisphosphate (R00764, EC 2.7.1.90). Catalysed by ATP-dependent phosphofructokinase / diphosphate-dependent phosphofructokinase: NT6N_29240.
* D-Fructose 1,6-bisphosphate <=> D-Glyceraldehyde 3-phosphate. D-Fructose 1,6-bisphosphate <=> Glycerone phosphate + D-Glyceraldehyde 3-phosphate (R01068, EC 4.1.2.13). Catalysed by fructose-bisphosphate aldolase, class II: fba (NT6N_06460).
* D-Glyceraldehyde 3-phosphate <=> Glycerone phosphate (R01015, EC 5.3.1.1). Catalysed by triosephosphate isomerase (TIM): tpiA (NT6N_33780).
* D-Fructose 1-phosphate <=> Glycerone phosphate + D-Glyceraldehyde (R02568, EC 4.1.2.13). Catalysed by fructose-bisphosphate aldolase, class II: fba.
* alpha-D-Glucose <=> D-Fructose (R00878, EC 5.3.1.5). Catalysed by xylose isomerase: xylA (NT6N_36820).
* L-Fucono-1,5-lactone => L-Fuconate. L-Fucono-1,5-lactone + H2O <=> L-Fuconate (R10689, EC 3.1.1.120). Catalysed by L-fucono-1,5-lactonase: NT6N_16900, NT6N_20110.
* L-Fuconate => 2-Dehydro-3-deoxy-L-fuconate. L-Fuconate <=> 2-Dehydro-3-deoxy-L-fuconate + H2O (R03688, EC 4.2.1.68). Catalysed by L-fuconate dehydratase: NT6N_20210, NT6N_20280.
* beta-L-Fucopyranose => L-Fucono-1,5-lactone. beta-L-Fucopyranose + NADP+ <=> L-Fucono-1,5-lactone + NADPH + H+ (R13105, EC 1.1.1.435). Catalysed by L-fucose dehydrogenase: NT6N_20260.
* Mannitol <=> D-Fructose. Mannitol + NAD+ <=> D-Fructose + NADH + H+ (R00868, EC 1.1.1.67). Catalysed by mannitol 2-dehydrogenase: uxuB (NT6N_00610).

## Modules complete in this genome
* GDP-L-Fuc biosynthesis, GDP-Man => GDP-L-Fuc (M01016)
* GDP-D-Rha biosynthesis, GDP-Man => GDP-D-Rha (M01018)
